EMBL GEMs Glycomyces harbinensis CGMCC 4 3516: Exchange and demand reactions
Organism: Glycomyces harbinensis CGMCC 4 3516
190 reactions.

Boundary reactions, extracellular space, both ways: D-Glucose; H2O; 2',3'-Cyclic AMP; 2',3'-Cyclic CMP; 2',3'-Cyclic GMP; 2',3'-Cyclic UMP; H+; 2 Hydroxymethyl phenol; 2-Phosphoglycolate; 3,4-Dihydroxybenzoate; 3'-AMP; 3'-cmp; 3'-GMP; 3 Hydroxyphenylacetic acid; L-alanine-D-glutamate-meso-2,6-diaminoheptanedioate; 3'-UMP; 4-Hydroxybenzaldehyde; 4-Hydroxybenzoate; Chloride; 5-Dehydro-D-gluconate; Dextrin; Starch; L-Arabinose; L Arabinitol; Acetaldehyde; Choline; Phosphate; O-Acetyl-L-serine; Acetyl-cystine-bimane; Adenosine; Inosine; Ammonium; 2-Oxoglutarate; L-Malate; D-Alanyl-D-alanine; D-Alanine; L-Glutamine; L-Serine; L-Arginine; AMP; Cys-Gly; Maltose; N-Acetyl-D-glucosamine(anhydrous)N-Acetylmuramic acid; D Arabinose; Fe3+; Arbutin; L-Lysine; Ornithine; Arsenite; Arsenate; Potassium; L-Proline; Cellobiose; Methanol; Alpha Methyl D glucoside; Beta Methylglucoside; Bimane; Butanesulfonate; Butanesulfonate; Butyrate (n-C4:0); Benzyl alcohol; Benzoate; Calcium; Cellulose (n=6 repeating units); Cellulose (n=4 repeating units); Magnesium; Mn2+; Co2+; Zinc; Succinate; CMP; CO2; Cytosine; Cu2+; Cu+; O2; L-Glutamate; Deoxyadenosine; DAMP; Decanoate (n-C10:0); DCMP; Deoxycytidine; 2-Dehydro-3-deoxy-D-gluconate; DGMP; Deoxyguanosine; Dimethyl sulfide; Dimethyl sulfoxide; Deoxyribose; DTMP; Celluose (n=500 repeating units, beta-1,4 glc); Hexadecenoate (n-C16:1); Octadecanoate (n-C18:0); Ethanolamine; Ethanesulfonate; Ethanesulfonate; Fe2+; Fumarate; Sn-Glycero-3-phosphoethanolamine; D-Galactose; D-Galactonate; D-Gluconate; D-Glucarate; Beta-1,3/1,4-glucan (Barley, n=1500, Glc beta1->3,4 Glc); Beta-1,3/1,4-glucan (Barley, n=6, Glc beta1->3,4 Glc); Beta-1,3/1,4-glucan (Barley, n=4, Glc beta1->3,4 Glc); Glycerol 3-phosphate; D-Glyceraldehyde; Glycine betaine; Glycerol; GMP; Guanosine; Guanine; Hydrogen sulfide; 3-hydroxycinnamic acid; Protoheme; Hexanesulfonate; 4-Hydroxyphenylacetate; 3-(3-hydroxy-phenyl)propionate; Hydroquinone; Hypoxanthine; Taurine; L-Idonate; L-Isoleucine; IMP; Myo-Inositol; Isethionic acid; Isethionate; Alpha L Arabinan; Lactose; L-Lactate; Laminaribiose; Laminarin (n=30 repeat units, beta -1,3 glc); D-Malate; Maltoheptaose; Mannobiose (beta-1,4); Mannotriose (beta-1,4); Mannotetraose; Two linked disacharide pentapeptide murein units (uncrosslinked, middle of chain); Two disacharide linked murein units, pentapeptide crosslinked tetrapeptide (A2pm->D-ala) (middle of chain); Two disacharide linked murein units, pentapeptide corsslinked tripeptide (A2pm->A2pm) (middle of chain); Three linked disacharide pentapeptide murein units (uncrosslinked, middle of chain); Three disacharide linked murein units (pentapeptide crosslinked tetrapeptide (A2pm->D-ala) tetrapeptide corsslinked tetrapeptide (A2pm->D-ala)) (middle of chain); L-Methionine; Undecaprenyl-diphospho-N-acetylmuramoyl-(N-acetylglucosamine)-L-ala-D-glu-meso-2,6-diaminopimeloyl-D-ala-D-ala; Undecaprenyl diphosphate; Nitrite; UMP; Nitrate; Nitric oxide; Uridine.
Boundary reactions, extracellular space, both ways: Undecaprenyl diphosphate galactose-rhamnose-mannose-abequose-acetyl; Octanoate (n-C8:0); Phenylacetic acid; Phthiocerol dimycocerosate A (Mtb); (R)-Pantothenate; Propionate (n-C3:0); L-Prolinylglycine; Putrescine; Sulfate; Raffinose; Ribitol; Spermidine; Urea; D-Ribose; L-Rhamnose; Salmochelin-S4-Fe-III; Salmochelin-S4; Salicin; D-Sorbitol; Shikimate; Sulfur; Sulfoacetate; Sulfoacetate; D-tartrate; L-tartrate; Thymidine; Tetradecenoate (n-C14:1); Xanthosine 5'-phosphate; Xanthosine; Xylan (12 backbone units, 3 glcur side chain); Xylan (4 backbone units, 1 glcur side chain); Xylan (8 backbone units, 2 glcur side chain); Xylotriose; D-Xylose; Xylobiose.
Boundary reactions, cytosol, leaves the system: 2-Octaprenyl-6-hydroxyphenol; 4-Hydroxy-benzyl alcohol; 5'-deoxyribose; Lipoate (protein bound); Siroheme.